RNA processing > pre-mRNA splicing > U2-type-intron-specific major spliceosome > U1 small nuclear ribonucleoprotein particle (snRNP) > accessory protein activities > pre-mRNA splicing factor (RBM25)
Solanum tuberosum, MapMan bin assignment (PLAZA 5.0)

Identifier: 16.2.1.1.5.1
Parent bin: RNA processing > pre-mRNA splicing > U2-type-intron-specific major spliceosome > U1 small nuclear ribonucleoprotein particle (snRNP) > accessory protein activities

Genes assigned to this bin (1):
- PGSC0003DMG400030977
